7-cyano-7-deazaguanine biosynthesis in Mesotoga prima MesG1.Ag.4.2

Class: Purine metabolism. Proteins placed by automatic annotation (unreviewed entries).

Member: 6-carboxytetrahydropterin synthase (EC 4.1.2.50). Genes: Theba_1873 (I2F6H0)
  7,8-dihydroneopterin 3'-triphosphate + H2O = 6-carboxy-5,6,7,8-tetrahydropterin + triphosphate + acetaldehyde + 2 H(+) [RHEA:27966]
